MapMan bin: Carbohydrate metabolism > oxidative pentose phosphate pathway > non-oxidative phase > ribose 5-phosphate isomerase
Species: Helianthus annuus
Database: MapMan bin assignment (PLAZA 5.0)
Identifier: 3.9.2.1
Parent bin: Carbohydrate metabolism > oxidative pentose phosphate pathway > non-oxidative phase

Genes assigned to this bin (4):
HanXRQChr12g0366161, HanXRQChr08g0212591, HanXRQChr15g0477321, HanXRQChr15g0488591
